EMBL GEMs Scytonema hofmanni UTEX 2349: Nucleotide Salvage Pathway
Organism: Scytonema hofmanni UTEX 2349
76 reactions and 60 genes.
The model file names no subsystems; reactions are grouped by the subsystem or pathway that their identifiers have in BiGG, VMH, KEGG or MetaCyc, so a group may be only a fragment of its pathway.

- AMP + ATP <=> 2 ADP in the cytosol. Adenylate kinase (EC 2.7.4.3), encoded by WP_029633114.1 or WP_029635488.1.
- AMP + GTP <=> ADP + GDP in the cytosol. Adentylate kinase (GTP) (EC 2.7.4.4), encoded by WP_029633114.1.
- ATP => CAMP + Diphosphate in the cytosol. Adenylate cyclase (EC 4.6.1.1), encoded by WP_029633197.1 or WP_029634941.1 or WP_029637864.1 or WP_038298301.1 or WP_084763244.1 or (WP_029632387.1 and WP_029636075.1).
- CAMP + H2O => AMP + H+ in the cytosol. 3',5'-cyclic-nucleotide phosphodiesterase (EC 3.1.4.53), encoded by WP_084763428.1.
- ADPribose + H2O => AMP + 2 H+ + Alpha-D-Ribose 5-phosphate in the cytosol. ADPribose diphosphatase (EC 3.6.1.13), encoded by WP_029631776.1 or WP_029634793.1 or WP_029636622.1 or WP_029637347.1 or WP_029637720.1.
- Adenine + 5-Phospho-alpha-D-ribose 1-diphosphate => AMP + Diphosphate in the cytosol. Adenine phosphoribosyltransferase (EC 2.4.2.8), encoded by WP_029638559.1.
- ATP + H+ + H2O => ITP + Ammonium in the cytosol. ATP amine hydrolysis (spontaneous) (EC 3.5.4.18), spontaneous (no gene).
- AMP + ITP <=> ADP + IDP in the cytosol. Adentylate kinase (ITP), encoded by WP_029633114.1.
- H2O + ITP => H+ + IDP + Phosphate in the cytosol. Nucleoside-triphosphatase (ITP) (EC 3.6.1.5), encoded by WP_029633158.1.
- H2O + ITP => H+ + IMP + Diphosphate in the cytosol. Nucleoside triphosphate pyrophosphorylase (itp) (EC 3.6.1.8), encoded by WP_029635711.1.
- Cytosine + H+ + H2O => Ammonium + Uracil in the cytosol. Cytosine deaminase (EC 3.5.4.1), encoded by WP_029636626.1 or WP_072022155.1.
- H+ + Nicotinamide adenine dinucleotide - reduced + O2 + Uracil => Nicotinamide adenine dinucleotide + Ureidoacrylate peracid in the cytosol. Pyrimidine oxygenase, no gene assigned.
- H2O + Ureidoacrylate peracid => Carbamate + H+ + Peroxyaminoacrylate in the cytosol. Peroxyureidoacrylate hydrolase (EC 3.5.1.110), encoded by WP_029632926.1.
- Carbamate + 2 H+ => CO2 + Ammonium in the cytosol. Carbamate deaminase (EC 4.2.1.104), spontaneous (no gene).
- Nicotinamide adenine dinucleotide - reduced + Peroxyaminoacrylate => 3-Aminoacrylate + H2O + Nicotinamide adenine dinucleotide in the cytosol. Peroxyaminoacrylate reductase, encoded by WP_029634790.1.
- 3-Aminoacrylate + H+ + H2O => Malonate semialdehyde + Ammonium in the cytosol. 3-aminoacrylate hydrolase (EC 3.5.1.-), encoded by WP_029634405.1.
- 5-Phospho-alpha-D-ribose 1-diphosphate + Uracil => Diphosphate + UMP in the cytosol. Uracil phosphoribosyltransferase (EC 2.4.2.9), encoded by WP_029633379.1 or WP_029634355.1 or WP_029634630.1.
- H2O + UMP => Phosphate + Uridine in the cytosol. 5'-nucleotidase (UMP) (EC 3.1.3.5), encoded by WP_029634020.1.
- ATP + UMP <=> ADP + UDP in the cytosol. UMP kinase (EC 2.7.4.4), encoded by WP_029632932.1 or WP_029634402.1.
- ATP + CMP <=> ADP + CDP in the cytosol. Cytidylate kinase (CMP) (EC 2.7.4.25), encoded by WP_029632932.1 or WP_029634402.1.
- ATP + CDP <=> ADP + CTP in the cytosol. Nucleoside-diphosphate kinase (ATP:CDP) (EC 2.7.4.6), encoded by WP_029633047.1.
- CTP + H2O => CDP + H+ + Phosphate in the cytosol. Nucleoside-triphosphatase (CTP) (EC 3.6.1.5), encoded by WP_029633158.1.
- CDP + H+ + Phosphoenolpyruvate => CTP + Pyruvate in the cytosol. Pyruvate kinase(4) (EC 2.7.1.40), encoded by WP_029633808.1.
- CTP + H2O => CMP + H+ + Diphosphate in the cytosol. Nucleoside triphosphate pyrophosphorylase (ctp) (EC 3.6.1.8), encoded by WP_029632774.1.
- CTP + Flavodoxin (reduced) - obsolete => DCTP + H2O + Flavodoxin (oxidized) - obsolete in the cytosol. Ribonucleoside-triphosphate reductase (CTP) (flavodoxin), no gene assigned.
- DCTP + H+ + H2O => DUTP + Ammonium in the cytosol. DCTP deaminase (EC 3.5.4.13), encoded by WP_029633116.1.
- DUTP + H2O => DUMP + H+ + Diphosphate in the cytosol. DUTP diphosphatase (EC 3.6.1.23), encoded by WP_029636145.1.
- DUMP + H2O => Deoxyuridine + Phosphate in the cytosol. 5'-nucleotidase (dUMP) (EC 3.1.3.89), encoded by WP_029634020.1.
- ATP + Deoxyuridine => ADP + DUMP + H+ in the cytosol. Deoxyuridine kinase (ATP:Deoxyuridine) (EC 2.7.1.21), encoded by WP_029633983.1.
- DUMP + 5,10-Methylenetetrahydrofolate => 7,8-Dihydrofolate + DTMP in the cytosol. Thymidylate synthase (EC 2.1.1.45), encoded by WP_029633117.1 or WP_029637159.1.
- ATP + DTMP <=> ADP + DTDP in the cytosol. DTMP kinase (EC 2.7.4.9), encoded by WP_029632458.1.
- ATP + DTDP <=> ADP + DTTP in the cytosol. Nucleoside-diphosphate kinase (ATP:dTDP) (EC 2.7.4.6), encoded by WP_029633047.1.
- DTTP + H2O => DTMP + H+ + Diphosphate in the cytosol. Nucleoside triphosphate pyrophosphorylase (dttp) (EC 3.6.1.19), encoded by WP_029636145.1.
- DTMP + H2O => Phosphate + Thymidine in the cytosol. 5'-nucleotidase (dTMP) (EC 3.1.3.89), encoded by WP_029634020.1.
- ATP + Thymidine => ADP + DTMP + H+ in the cytosol. Thymidine kinase (ATP:thymidine) (EC 2.7.1.21), encoded by WP_029633983.1.
- ATP + DUMP <=> ADP + DUDP in the cytosol. Uridylate kinase (dUMP) (EC 2.7.4.9), encoded by WP_029634402.1.
- ATP + DUDP <=> ADP + DUTP in the cytosol. Nucleoside-diphosphate kinase (ATP:dUDP) (EC 2.7.4.6), encoded by WP_029633047.1.
- ATP + DCDP <=> ADP + DCTP in the cytosol. Nucleoside-diphosphate kinase (ATP:dCDP) (EC 2.7.4.6), encoded by WP_029633047.1.
- DCTP + H2O => DCMP + H+ + Diphosphate in the cytosol. Nucleoside triphosphate pyrophosphorylase (dctp) (EC 3.6.1.65), encoded by WP_029636145.1.
- ATP + DCMP <=> ADP + DCDP in the cytosol. Cytidylate kinase (dCMP) (EC 2.7.4.25), encoded by WP_029634402.1.
- CDP + Reduced thioredoxin => DCDP + H2O + Oxidized thioredoxin in the cytosol. Ribonucleoside-diphosphate reductase (CDP) (EC 1.17.4.1), encoded by WP_029635263.1.
- ATP + DAMP <=> ADP + DADP in the cytosol. Deoxyadenylate kinase (EC 2.7.4.3), encoded by WP_029631765.1 or WP_029633114.1 or WP_029635488.1.
- ATP + DADP <=> ADP + DATP in the cytosol. Nucleoside-diphosphate kinase (ATP:dADP) (EC 2.7.4.6), encoded by WP_029633047.1.
- DATP + H+ + H2O => DITP + Ammonium in the cytosol. DATP amine hydrolysis (spontaneous), spontaneous (no gene).
- DITP + H2O => DIMP + H+ + Diphosphate in the cytosol. Nucleoside triphosphate pyrophosphorylase (ditp) (EC 3.6.1.66), encoded by WP_029635711.1.
- DIMP + H2O => Deoxyinosine + Phosphate in the cytosol. 5'-nucleotidase (dIMP), no gene assigned.
- Deoxyinosine + Phosphate <=> 2-Deoxy-D-ribose 1-phosphate + Hypoxanthine in the cytosol. Purine-nucleoside phosphorylase (Deoxyinosine) (EC 2.4.2.4), no gene assigned.
- H2O + Hypoxanthine + Nicotinamide adenine dinucleotide => H+ + Nicotinamide adenine dinucleotide - reduced + Xanthine in the cytosol. Hypoxanthine dehydrogenase (EC 1.17.1.4), encoded by WP_029634117.1 or WP_029634945.1 or WP_029637876.1.
- H2O + Nicotinamide adenine dinucleotide + Xanthine => H+ + Nicotinamide adenine dinucleotide - reduced + Urate in the cytosol. Xanthine dehydrogenase (EC 1.17.1.4), encoded by WP_029634117.1 or WP_029634945.1 or WP_029637876.1.
- 5-Phospho-alpha-D-ribose 1-diphosphate + Xanthine => Diphosphate + Xanthosine 5'-phosphate in the cytosol. Xanthine phosphoribosyltransferase (EC 2.4.2.8), encoded by WP_051502833.1.
- Hypoxanthine + 5-Phospho-alpha-D-ribose 1-diphosphate => IMP + Diphosphate in the cytosol. Hypoxanthine phosphoribosyltransferase (Hypoxanthine) (EC 2.4.2.8), encoded by WP_051502833.1.
- 2 GTP => 2 Diphosphate + Cyclic diguanosine monophosphate in the cytosol. Diguanylate cyclase, encoded by WP_029632285.1 or WP_029632327.1 or WP_029633377.1 or WP_029633970.1 or WP_029634851.1 or WP_029634987.1 or WP_029635874.1 or WP_038296684.1 or WP_084763263.1 or WP_084763428.1.
- GTP + 2 H2O => GMP + 2 H+ + 2 Phosphate in the cytosol. GTP diphosphohydrolase (EC 3.6.1.5), encoded by WP_038295731.1.
- ATP + GMP <=> ADP + GDP in the cytosol. Guanylate kinase (GMP:ATP) (EC 2.7.4.8), encoded by WP_029634149.1.
- GTP + H+ + H2O => Ammonium + XTP in the cytosol. GTP amine hydrolysis (spontaneous), spontaneous (no gene).
- H2O + XTP => H+ + Diphosphate + Xanthosine 5'-phosphate in the cytosol. Nucleoside triphosphate pyrophosphorylase (xtp) (EC 3.6.1.66), encoded by WP_029635711.1.
- GTP => 3',5'-Cyclic GMP + Diphosphate in the cytosol. Guanylate cyclase (EC 4.6.1.2), encoded by WP_029633197.1 or WP_038298301.1.
- 3',5'-Cyclic GMP + H2O => GMP + H+ in the cytosol. 3',5'-cyclic-nucleotide phosphodiesterase (EC 3.1.4.35), no gene assigned.
- H2O + 5-Phosphoguanylyl(3->5)guanosine => 2 GMP + H+ in the cytosol. Linear diguanylate phosphodiesterase, no gene assigned.
- ATP + GDP <=> ADP + GTP in the cytosol. Nucleoside-diphosphate kinase (ATP:GDP) (EC 2.7.4.6), encoded by WP_029633047.1.
- ATP + UDP <=> ADP + UTP in the cytosol. Nucleoside-diphosphate kinase (ATP:UDP) (EC 2.7.4.6), encoded by WP_029633047.1.
- H2O + UTP => H+ + Diphosphate + UMP in the cytosol. Nucleoside triphosphate pyrophosphorylase (utp) (EC 3.6.1.8), encoded by WP_029632774.1.
- ATP + H+ + Nicotinate D-ribonucleotide <=> Deamino-NAD+ + Diphosphate in the cytosol. Nicotinate-nucleotide adenylyltransferase (EC 2.7.7.18), encoded by WP_029637376.1 or WP_084763439.1.
- CMP + H2O => Cytidine + Phosphate in the cytosol. 5'-nucleotidase (CMP) (EC 3.1.3.91), encoded by WP_029634968.1 or WP_029638227.1.
- AMP + H2O => Adenosine + Phosphate in the cytosol. 5'-nucleotidase (AMP) (EC 3.1.3.5), encoded by WP_029634968.1 or WP_029638227.1.
- Adenosine + ATP => ADP + AMP + H+ in the cytosol. Adenosine kinase (EC 2.7.1.74), encoded by WP_029633114.1.
- GTP + H2O => GDP + H+ + Phosphate in the cytosol. Nucleoside-triphosphatase (GTP) (EC 3.6.5.6), encoded by WP_029633158.1.
- GTP + H2O => GMP + H+ + Diphosphate in the cytosol. Nucleoside triphosphate pyrophosphorylase (gtp) (EC 3.6.1.8), encoded by WP_029632774.1 or WP_029634762.1.
- H+ + Phosphoenolpyruvate + UDP => Pyruvate + UTP in the cytosol. Pyruvate kinase(2) (EC 2.7.1.40), encoded by WP_029633808.1.
- GDP + H+ + Phosphoenolpyruvate => GTP + Pyruvate in the cytosol. Pyruvate kinase(3) (EC 2.7.1.40), encoded by WP_029633808.1.
- ADP + Reduced thioredoxin => DADP + H2O + Oxidized thioredoxin in the cytosol. Ribonucleoside-diphosphate reductase (ADP) (EC 1.17.4.1), encoded by WP_029635263.1.
- GDP + Reduced thioredoxin => DGDP + H2O + Oxidized thioredoxin in the cytosol. Ribonucleoside-diphosphate reductase (GDP) (EC 1.17.4.1), encoded by WP_029635263.1.
- ATP + DGMP <=> ADP + DGDP in the cytosol. Deoxyguanylate kinase (dGMP:ATP) (EC 2.7.4.8), no gene assigned.
- ATP + DGDP <=> ADP + DGTP in the cytosol. Nucleoside-diphosphate kinase (ATP:dGDP) (EC 2.7.4.6), encoded by WP_029633047.1.
- DGTP + H2O => DGMP + H+ + Diphosphate in the cytosol. Nucleoside triphosphate pyrophosphorylase (dgtp) (EC 3.6.1.19), encoded by WP_029634762.1.
- Reduced thioredoxin + UDP => DUDP + H2O + Oxidized thioredoxin in the cytosol. Ribonucleoside-diphosphate reductase (UDP) (EC 1.17.4.1), encoded by WP_029635263.1.